# One carbon pool by folate - Malaciobacter marinus
KEGG pathway amar00670
Organism: Malaciobacter marinus (Prokaryotes > Bacteria > Campylobacterota > Malaciobacter)
Genes are placed on KEGG's reference pathway by orthology. The organism may not use every step.
Class: Metabolism > Metabolism of cofactors and vitamins

C1-unit interconversion, prokaryotes (module M00140, partly present):
(1) Tetrahydrofolate <=> 5,10-Methylenetetrahydrofolate. 5,10-Methylenetetrahydrofolate + Glycine + H2O <=> Tetrahydrofolate + L-Serine (R00945, EC 2.1.2.1). Catalysed by glycine hydroxymethyltransferase: glyA2 (AMRN_0035), glyA1 (AMRN_0856).
(2) 5,10-Methylenetetrahydrofolate <=> 5,10-Methenyltetrahydrofolate. 5,10-Methylenetetrahydrofolate + NADP+ <=> 5,10-Methenyltetrahydrofolate + NADPH (R01220, EC 1.5.1.5). Catalysed by methylenetetrahydrofolate dehydrogenase (NADP+) / methenyltetrahydrofolate cyclohydrolase: folD (AMRN_0839).
(3) 5,10-Methenyltetrahydrofolate <=> 10-Formyltetrahydrofolate. 5,10-Methenyltetrahydrofolate + H2O <=> 10-Formyltetrahydrofolate + H+ (R01655, EC 3.5.4.9). Catalysed by methylenetetrahydrofolate dehydrogenase (NADP+) / methenyltetrahydrofolate cyclohydrolase: folD.
(4) 10-Formyltetrahydrofolate <=> Tetrahydrofolate. Reaction R00943. No gene is listed for this step.

Further reactions:
- L-Methionine => S-Adenosyl-L-methionine. Orthophosphate + Diphosphate + S-Adenosyl-L-methionine <=> ATP + L-Methionine + H2O (R00177, EC 2.5.1.6). Catalysed by S-adenosylmethionine synthetase: metK (AMRN_0581).
- 5-Methyltetrahydrofolate <=> Tetrahydrofolate. 5-Methyltetrahydrofolate + L-Homocysteine <=> Tetrahydrofolate + L-Methionine (R00946, EC 2.1.1.13). Catalysed by 5-methyltetrahydrofolate--homocysteine methyltransferase: metH (AMRN_0165).
- 5,10-Methylenetetrahydrofolate <=> Dihydrofolate. dUMP + 5,10-Methylenetetrahydrofolate <=> Dihydrofolate + dTMP (R02101, EC 2.1.1.45). Catalysed by thymidylate synthase: thyA (AMRN_2414).
- Dihydrofolate <=> Tetrahydrofolate. Tetrahydrofolate + NAD+ <=> Dihydrofolate + NADH + H+ (R00936, EC 1.5.1.3). Catalysed by dihydrofolate reductase: folA (AMRN_2413).
- Dihydrofolate <=> Tetrahydrofolate. Tetrahydrofolate + NADP+ <=> Dihydrofolate + NADPH + H+ (R00939, EC 1.5.1.3). Catalysed by dihydrofolate reductase: folA.
- Folinic acid => 5,10-Methenyltetrahydrofolate. ATP + Folinic acid + H+ <=> ADP + Orthophosphate + 5,10-Methenyltetrahydrofolate (R02301, EC 6.3.3.2). Catalysed by 5-formyltetrahydrofolate cyclo-ligase: fau (AMRN_1780).
- 5,10-Methenyltetrahydrofolate => Tetrahydrofolate. 5'-Phosphoribosylglycinamide + 5,10-Methenyltetrahydrofolate + H2O <=> 5'-Phosphoribosyl-N-formylglycinamide + Tetrahydrofolate (R04326, EC 2.1.2.2). Catalysed by phosphoribosylglycinamide formyltransferase 1: purN (AMRN_2826).
- 10-Formyltetrahydrofolate => Tetrahydrofolate. 10-Formyltetrahydrofolate + H2O <=> Formate + Tetrahydrofolate (R00944, EC 3.5.1.10). Catalysed by formyltetrahydrofolate deformylase: purU (AMRN_1522).
- 10-Formyltetrahydrofolate <=> Tetrahydrofolate. 10-Formyltetrahydrofolate + 5'-Phosphoribosylglycinamide <=> Tetrahydrofolate + 5'-Phosphoribosyl-N-formylglycinamide (R04325, EC 2.1.2.2). Catalysed by phosphoribosylglycinamide formyltransferase 1: purN.
- 10-Formyltetrahydrofolate <=> Tetrahydrofolate. 10-Formyltetrahydrofolate + 1-(5'-Phosphoribosyl)-5-amino-4-imidazolecarboxamide <=> Tetrahydrofolate + 1-(5'-Phosphoribosyl)-5-formamido-4-imidazolecarboxamide (R04560, EC 2.1.2.3). Catalysed by phosphoribosylaminoimidazolecarboxamide formyltransferase / IMP cyclohydrolase: purH (AMRN_2104).
- Folate => Tetrahydrofolate. Tetrahydrofolate + 2 NAD+ <=> Folate + 2 NADH + 2 H+ (R00937, EC 1.5.1.3). Catalysed by dihydrofolate reductase: folA.
- Folate => Tetrahydrofolate. Tetrahydrofolate + 2 NADP+ <=> Folate + 2 NADPH + 2 H+ (R00940, EC 1.5.1.3). Catalysed by dihydrofolate reductase: folA.
- Folate <=> Dihydrofolate. Dihydrofolate + NAD+ <=> Folate + NADH + H+ (R02235, EC 1.5.1.3). Catalysed by dihydrofolate reductase: folA.
- Folate <=> Dihydrofolate. Dihydrofolate + NADP+ <=> Folate + NADPH + H+ (R02236, EC 1.5.1.3). Catalysed by dihydrofolate reductase: folA.

Other genes on the map:
- lpdA (AMRN_1747): pyruvate dehydrogenase multienzyme complex, E3 component dihydrolipoyl dehydrogenase [K00382; EC 1.8.1.4]
